Pathway: Pentose phosphate pathway - Hymenobacter sedentarius
KEGG pathway hyg00030
Organism: Hymenobacter sedentarius (Prokaryotes > Bacteria > Bacteroidota > Hymenobacter)
Genes are placed on KEGG's reference pathway by orthology. The organism may not use every step.
Class: Metabolism > Carbohydrate metabolism

The pentose phosphate pathway is a process of glucose turnover that produces NADPH as reducing equivalents and pentoses as essential parts of nucleotides. There are two different phases in the pathway. One is irreversible oxidative phase in which glucose-6P is converted to ribulose-5P by oxidative decarboxylation, and NADPH is generated. The other is reversible non-oxidative phase in which phosphorylated sugars are interconverted to generate xylulose-5P, ribulose-5P, and ribose-5P. Phosphoribosyl pyrophosphate (PRPP) formed from ribose-5P is an activated compound used in the biosynthesis of histidine and purine/pyrimidine nucleotides. This pathway map also shows the Entner-Doudoroff pathway where 6-P-gluconate is dehydrated and then cleaved into pyruvate and glyceraldehyde-3P.

## Pentose phosphate pathway, non-oxidative phase, fructose-6P => ribose-5P (module M00007, complete in this genome)
Step 1: D-Fructose 6-phosphate + D-Glyceraldehyde 3-phosphate <=> D-Erythrose 4-phosphate + D-Xylulose 5-phosphate (R01067, EC 2.2.1.1). Catalysed by transketolase: AUC43_17165, AUC43_17170, AUC43_18800, AUC43_18815.
Step 2: D-Erythrose 4-phosphate + D-Fructose 6-phosphate <=> Sedoheptulose 7-phosphate + D-Glyceraldehyde 3-phosphate. Sedoheptulose 7-phosphate + D-Glyceraldehyde 3-phosphate <=> D-Erythrose 4-phosphate + D-Fructose 6-phosphate (R08575, EC 2.2.1.2). Catalysed by transaldolase: AUC43_12645; transaldolase / glucose-6-phosphate isomerase: AUC43_05545.
Step 3: Sedoheptulose 7-phosphate + D-Glyceraldehyde 3-phosphate <=> D-Ribose 5-phosphate + D-Xylulose 5-phosphate (R01641, EC 2.2.1.1). Catalysed by transketolase: AUC43_17165, AUC43_17170, AUC43_18800, AUC43_18815.
Step 4: D-Xylulose 5-phosphate <=> D-Ribulose 5-phosphate. D-Ribulose 5-phosphate <=> D-Xylulose 5-phosphate (R01529, EC 5.1.3.1). Catalysed by ribulose-phosphate 3-epimerase: AUC43_14535.
Step 5: D-Ribulose 5-phosphate <=> D-Ribose 5-phosphate. D-Ribose 5-phosphate <=> D-Ribulose 5-phosphate (R01056, EC 5.3.1.6). Catalysed by ribose 5-phosphate isomerase B: AUC43_05105.

## Pentose phosphate pathway (Pentose phosphate cycle) (module M00004, partly present)
Step 1: beta-D-Glucose 6-phosphate => D-Glucono-1,5-lactone 6-phosphate. Reaction R02736 or R10907. No gene is listed for this step.
Step 2: D-Glucono-1,5-lactone 6-phosphate => 6-Phospho-D-gluconate. D-Glucono-1,5-lactone 6-phosphate + H2O <=> 6-Phospho-D-gluconate (R02035, EC 3.1.1.31). Catalysed by 6-phosphogluconolactonase: AUC43_16365.
Step 3: 6-Phospho-D-gluconate => D-Ribulose 5-phosphate. Reaction R01528 or R10221. No gene is listed for this step.
Step 4: D-Ribulose 5-phosphate <=> D-Xylulose 5-phosphate. Reaction R01529 (AUC43_14535), as in step 4 of module M00007.
Step 5: From the product of step 3: D-Ribulose 5-phosphate <=> D-Ribose 5-phosphate. Reaction R01056 (AUC43_05105), as in step 5 of module M00007.
Step 6: D-Ribose 5-phosphate + D-Xylulose 5-phosphate <=> Sedoheptulose 7-phosphate + D-Glyceraldehyde 3-phosphate. Reaction R01641 (AUC43_17165, AUC43_17170, AUC43_18800, AUC43_18815), as in step 3 of module M00007.
Step 7: Sedoheptulose 7-phosphate + D-Glyceraldehyde 3-phosphate <=> D-Erythrose 4-phosphate + D-Fructose 6-phosphate. Reaction R08575 (AUC43_12645, AUC43_05545), as in step 2 of module M00007.
Step 8: D-Erythrose 4-phosphate + D-Xylulose 5-phosphate <=> D-Fructose 6-phosphate + D-Glyceraldehyde 3-phosphate. Reaction R01067 (AUC43_17165, AUC43_17170, AUC43_18800, AUC43_18815), as in step 1 of module M00007.
Step 9: D-Fructose 6-phosphate <=> alpha-D-Glucose 6-phosphate. alpha-D-Glucose 6-phosphate <=> D-Fructose 6-phosphate (R13199, EC 5.3.1.9). Catalysed by transaldolase / glucose-6-phosphate isomerase: AUC43_05545.
Step 10: alpha-D-Glucose 6-phosphate <=> beta-D-Glucose 6-phosphate (R02739, EC 5.3.1.9). Catalysed by transaldolase / glucose-6-phosphate isomerase: AUC43_05545.

## Formaldehyde assimilation, ribulose monophosphate pathway (module M00345, partly present)
Step 1: D-Ribulose 5-phosphate + Formaldehyde <=> D-arabino-Hex-3-ulose 6-phosphate. Reaction R05338. No gene is listed for this step.
Step 2: D-arabino-Hex-3-ulose 6-phosphate <=> D-Fructose 6-phosphate. Reaction R05339. No gene is listed for this step.
Step 3: D-Fructose 6-phosphate => D-Fructose 1,6-bisphosphate. ATP + D-Fructose 6-phosphate <=> ADP + D-Fructose 1,6-bisphosphate (R00756, EC 2.7.1.11). Catalysed by 6-phosphofructokinase 1: AUC43_18760; 6-phosphofructokinase 2: AUC43_16945.
Step 4: D-Fructose 1,6-bisphosphate <=> D-Glyceraldehyde 3-phosphate. D-Fructose 1,6-bisphosphate <=> Glycerone phosphate + D-Glyceraldehyde 3-phosphate (R01068, EC 4.1.2.13). Catalysed by fructose-bisphosphate aldolase, class II: AUC43_08885; fructose-bisphosphate aldolase, class I: AUC43_09630.

## Further reactions
- 2-Dehydro-3-deoxy-6-phospho-D-gluconate <=> D-Glyceraldehyde 3-phosphate + Pyruvate (R05605, EC 4.1.2.14). Catalysed by 2-dehydro-3-deoxyphosphogluconate aldolase / (4S)-4-hydroxy-2-oxoglutarate aldolase: AUC43_00475, AUC43_01910.
- D-Ribose 5-phosphate <=> 5-Phospho-alpha-D-ribose 1-diphosphate. ATP + D-Ribose 5-phosphate <=> AMP + 5-Phospho-alpha-D-ribose 1-diphosphate (R01049, EC 2.7.6.1). Catalysed by ribose-phosphate pyrophosphokinase: AUC43_00300.
- 2-Dehydro-3-deoxy-D-gluconate => 2-Dehydro-3-deoxy-6-phospho-D-gluconate. ATP + 2-Dehydro-3-deoxy-D-gluconate <=> ADP + 2-Dehydro-3-deoxy-6-phospho-D-gluconate (R01541, EC 2.7.1.45). Catalysed by 2-dehydro-3-deoxygluconokinase: AUC43_01915.
- D-Glyceraldehyde 3-phosphate => 3-Phospho-D-glycerate. D-Glyceraldehyde 3-phosphate + NADP+ + H2O <=> 3-Phospho-D-glycerate + NADPH + H+ (R01058, EC 1.2.1.9). Catalysed by glyceraldehyde-3-phosphate dehydrogenase (NADP+): AUC43_05120.
- D-Fructose 1,6-bisphosphate => D-Fructose 6-phosphate. D-Fructose 1,6-bisphosphate + H2O <=> D-Fructose 6-phosphate + Orthophosphate (R00762, EC 3.1.3.11). Catalysed by fructose-1,6-bisphosphatase I: AUC43_01895, AUC43_13265.
- alpha-D-Glucose 6-phosphate <=> beta-D-Fructose 6-phosphate (R02740, EC 5.3.1.9). Catalysed by transaldolase / glucose-6-phosphate isomerase: AUC43_05545.
- D-Gluconic acid => 2-Keto-D-gluconic acid. D-Gluconic acid + FAD <=> 2-Keto-D-gluconic acid + FADH2 (R01741, EC 1.1.99.3). Catalysed by gluconate 2-dehydrogenase gamma chain: AUC43_08970.
- alpha-D-Ribose 1-phosphate <=> D-Ribose 5-phosphate (R01057, EC 5.4.2.2). Catalysed by phosphoglucomutase: AUC43_12190.
- beta-D-Glucose <=> D-Glucono-1,5-lactone. beta-D-Glucose + NAD+ <=> D-Glucono-1,5-lactone + NADH + H+ (R01520, EC 1.1.1.47). Catalysed by glucose 1-dehydrogenase: AUC43_15500.
- beta-D-Glucose <=> D-Glucono-1,5-lactone. beta-D-Glucose + NADP+ <=> D-Glucono-1,5-lactone + NADPH + H+ (R01521, EC 1.1.1.47). Catalysed by glucose 1-dehydrogenase: AUC43_15500.
- 2-Deoxy-D-ribose 5-phosphate <=> D-Glyceraldehyde 3-phosphate. 2-Deoxy-D-ribose 5-phosphate <=> D-Glyceraldehyde 3-phosphate + Acetaldehyde (R01066, EC 4.1.2.4). Catalysed by deoxyribose-phosphate aldolase: AUC43_08250.

## Modules complete in this genome
- PRPP biosynthesis, ribose-5P => PRPP (M00005)
- Pentose phosphate pathway, non-oxidative phase, fructose-6P => ribose-5P (M00007)
- Galacturonate degradation, bacteria, galacturonate => pyruvate + glyceraldehyde-3P (M00631)
